S-adenosylmethioninamine biosynthesis in Paxillus rubicundulus Ve08.2h10

Class: Amine and polyamine biosynthesis. Proteins placed by automatic annotation (unreviewed entries).

Other members. Genes: PAXRUDRAFT_136722 (A0A0D0E6Q6)
